Valine, leucine and isoleucine degradation - Polyergus mexicanus
KEGG pathway pmec00280
Organism: Polyergus mexicanus (Eukaryotes > Animals > Insects > Hymenoptera)
Genes are placed on KEGG's reference pathway by orthology. The organism may not use every step.
Class: Metabolism > Amino acid metabolism

Leucine degradation, leucine => acetoacetate + acetyl-CoA (module M00036, complete in this genome):
1) L-Leucine <=> 4-Methyl-2-oxopentanoate. L-Leucine + 2-Oxoglutarate <=> 4-Methyl-2-oxopentanoate + L-Glutamate (R01090, EC 2.6.1.42). Catalysed by branched-chain amino acid aminotransferase: Bcat (138934792).
2) 4-Methyl-2-oxopentanoate + Enzyme N6-(lipoyl)lysine => [Dihydrolipoyllysine-residue (2-methylpropanoyl)transferase] S-(3-methylbutanoyl)dihydrolipoyllysine. 4-Methyl-2-oxopentanoate + Thiamin diphosphate <=> 3-Methyl-1-hydroxybutyl-ThPP + CO2 (R07601, EC 1.2.4.4). Catalysed by 2-oxoisovalerate dehydrogenase E1 component subunit alpha: Bckdha (138944819); 2-oxoisovalerate dehydrogenase E1 component subunit beta: Bckdhb (138941536). Then: 3-Methyl-1-hydroxybutyl-ThPP + Enzyme N6-(lipoyl)lysine <=> [Dihydrolipoyllysine-residue (2-methylpropanoyl)transferase] S-(3-methylbutanoyl)dihydrolipoyllysine + Thiamin diphosphate (R07602, EC 1.2.4.4). Catalysed by 2-oxoisovalerate dehydrogenase E1 component subunit alpha: Bckdha; 2-oxoisovalerate dehydrogenase E1 component subunit beta: Bckdhb.
3) [Dihydrolipoyllysine-residue (2-methylpropanoyl)transferase] S-(3-methylbutanoyl)dihydrolipoyllysine => 3-Methylbutanoyl-CoA + Enzyme N6-(dihydrolipoyl)lysine. 3-Methylbutanoyl-CoA + Enzyme N6-(dihydrolipoyl)lysine <=> CoA + [Dihydrolipoyllysine-residue (2-methylpropanoyl)transferase] S-(3-methylbutanoyl)dihydrolipoyllysine (R04097, EC 2.3.1.168). Catalysed by 2-oxoisovalerate dehydrogenase E2 component (dihydrolipoyl transacylase): Dbct (138931712).
4) Enzyme N6-(dihydrolipoyl)lysine => Enzyme N6-(lipoyl)lysine. Enzyme N6-(dihydrolipoyl)lysine + NAD+ <=> Enzyme N6-(lipoyl)lysine + NADH + H+ (R07618, EC 1.8.1.4). Catalysed by dihydrolipoyl dehydrogenase: 138934188.
5) From the product of step 3: 3-Methylbutanoyl-CoA => 3-Methylcrotonyl-CoA. 3-Methylbutanoyl-CoA + FAD <=> 3-Methylcrotonyl-CoA + FADH2 (R04095, EC 1.3.8.4, 1.3.8.7). Catalysed by acyl-CoA dehydrogenase: Mcad (138939898); isovaleryl-CoA dehydrogenase: 138939795.
6) 3-Methylcrotonyl-CoA => 3-Methylglutaconyl-CoA. ATP + 3-Methylcrotonyl-CoA + HCO3- <=> ADP + Orthophosphate + 3-Methylglutaconyl-CoA (R04138, EC 6.4.1.4). Catalysed by 3-methylcrotonyl-CoA carboxylase alpha subunit: Mccc1 (138936773); 3-methylcrotonyl-CoA carboxylase beta subunit: Mccc2 (138941008).
7) 3-Methylglutaconyl-CoA <=> (S)-3-Hydroxy-3-methylglutaryl-CoA. (S)-3-Hydroxy-3-methylglutaryl-CoA <=> 3-Methylglutaconyl-CoA + H2O (R02085, EC 4.2.1.18). Catalysed by methylglutaconyl-CoA hydratase: 138933753.
8) (S)-3-Hydroxy-3-methylglutaryl-CoA => Acetoacetate. (S)-3-Hydroxy-3-methylglutaryl-CoA <=> Acetyl-CoA + Acetoacetate (R01360, EC 4.1.3.4). Catalysed by hydroxymethylglutaryl-CoA lyase: Hmgcl (138936205).

Further reactions:
  3-Methyl-2-oxobutanoic acid + Thiamin diphosphate => 2-Methyl-1-hydroxypropyl-ThPP. 3-Methyl-2-oxobutanoic acid + Thiamin diphosphate <=> 2-Methyl-1-hydroxypropyl-ThPP + CO2 (R07599, EC 1.2.4.4). Catalysed by 2-oxoisovalerate dehydrogenase E1 component subunit alpha: Bckdha; 2-oxoisovalerate dehydrogenase E1 component subunit beta: Bckdhb.
  2-Methyl-1-hydroxypropyl-ThPP + Enzyme N6-(lipoyl)lysine <=> [Dihydrolipoyllysine-residue (2-methylpropanoyl)transferase] S-(2-methylpropanoyl)dihydrolipoyllysine + Thiamin diphosphate (R07600, EC 1.2.4.4). Catalysed by 2-oxoisovalerate dehydrogenase E1 component subunit alpha: Bckdha; 2-oxoisovalerate dehydrogenase E1 component subunit beta: Bckdhb.
  (S)-3-Methyl-2-oxopentanoic acid + Thiamin diphosphate => 2-Methyl-1-hydroxybutyl-ThPP. (S)-3-Methyl-2-oxopentanoic acid + Thiamin diphosphate <=> 2-Methyl-1-hydroxybutyl-ThPP + CO2 (R07603, EC 1.2.4.4). Catalysed by 2-oxoisovalerate dehydrogenase E1 component subunit alpha: Bckdha; 2-oxoisovalerate dehydrogenase E1 component subunit beta: Bckdhb.
  Enzyme N6-(lipoyl)lysine + 2-Methyl-1-hydroxybutyl-ThPP => [Dihydrolipoyllysine-residue (2-methylpropanoyl)transferase] S-(2-methylbutanoyl)dihydrolipoyllysine + Thiamin diphosphate. 2-Methyl-1-hydroxybutyl-ThPP + Enzyme N6-(lipoyl)lysine <=> [Dihydrolipoyllysine-residue (2-methylpropanoyl)transferase] S-(2-methylbutanoyl)dihydrolipoyllysine + Thiamin diphosphate (R07604, EC 1.2.4.4). Catalysed by 2-oxoisovalerate dehydrogenase E1 component subunit alpha: Bckdha; 2-oxoisovalerate dehydrogenase E1 component subunit beta: Bckdhb.
  [Dihydrolipoyllysine-residue (2-methylpropanoyl)transferase] S-(2-methylbutanoyl)dihydrolipoyllysine => (S)-2-Methylbutanoyl-CoA + Enzyme N6-(dihydrolipoyl)lysine. (S)-2-Methylbutanoyl-CoA + Enzyme N6-(dihydrolipoyl)lysine <=> CoA + [Dihydrolipoyllysine-residue (2-methylpropanoyl)transferase] S-(2-methylbutanoyl)dihydrolipoyllysine (R03174, EC 2.3.1.168). Catalysed by 2-oxoisovalerate dehydrogenase E2 component (dihydrolipoyl transacylase): Dbct.
  (S)-2-Methylbutanoyl-CoA => 2-Methylbut-2-enoyl-CoA. (S)-2-Methylbutanoyl-CoA + Acceptor <=> 2-Methylbut-2-enoyl-CoA + Reduced acceptor (R03172, EC 1.3.8.1, 1.3.8.5, 1.3.8.7). Catalysed by butyryl-CoA dehydrogenase: Arc42 (138938544); acyl-CoA dehydrogenase: Mcad; short-chain 2-methylacyl-CoA dehydrogenase: 138934093, 138939723.
  2-Methylbut-2-enoyl-CoA => (2S,3S)-3-Hydroxy-2-methylbutanoyl-CoA. (2S,3S)-3-Hydroxy-2-methylbutanoyl-CoA <=> 2-Methylbut-2-enoyl-CoA + H2O (R04204, EC 4.2.1.17). Catalysed by enoyl-CoA hydratase: Echs1 (138936083); enoyl-CoA hydratase / long-chain 3-hydroxyacyl-CoA dehydrogenase: Mtpalpha (138931874).
  (2S,3S)-3-Hydroxy-2-methylbutanoyl-CoA <=> 2-Methylacetoacetyl-CoA. (2S,3S)-3-Hydroxy-2-methylbutanoyl-CoA + NAD+ <=> 2-Methylacetoacetyl-CoA + NADH + H+ (R04203, EC 1.1.1.178, 1.1.1.35). Catalysed by 3-hydroxyacyl-CoA dehydrogenase / 3-hydroxy-2-methylbutyryl-CoA dehydrogenase: Scu (138942239).
  2-Methylacetoacetyl-CoA => Propanoyl-CoA + Acetyl-CoA. Propanoyl-CoA + Acetyl-CoA <=> CoA + 2-Methylacetoacetyl-CoA (R00927, EC 2.3.1.16). Catalysed by acetyl-CoA acyltransferase 2: Yip2 (138932450).
  Acetyl-CoA <=> Acetoacetyl-CoA. 2 Acetyl-CoA <=> CoA + Acetoacetyl-CoA (R00238, EC 2.3.1.16, 2.3.1.9). Catalysed by acetyl-CoA C-acetyltransferase: Acat2 (138936800), 138941103, Acat1 (138943348); acetyl-CoA acyltransferase 2: Yip2.
  Acetyl-CoA + Acetoacetyl-CoA => (S)-3-Hydroxy-3-methylglutaryl-CoA. (S)-3-Hydroxy-3-methylglutaryl-CoA + CoA <=> Acetyl-CoA + H2O + Acetoacetyl-CoA (R01978, EC 2.3.3.10). Catalysed by hydroxymethylglutaryl-CoA synthase: Hmgs (138941074).
  [Dihydrolipoyllysine-residue (2-methylpropanoyl)transferase] S-(2-methylpropanoyl)dihydrolipoyllysine => 2-Methylpropanoyl-CoA + Enzyme N6-(dihydrolipoyl)lysine. 2-Methylpropanoyl-CoA + Enzyme N6-(dihydrolipoyl)lysine <=> CoA + [Dihydrolipoyllysine-residue (2-methylpropanoyl)transferase] S-(2-methylpropanoyl)dihydrolipoyllysine (R02662, EC 2.3.1.168). Catalysed by 2-oxoisovalerate dehydrogenase E2 component (dihydrolipoyl transacylase): Dbct.
  2-Methylpropanoyl-CoA => 2-Methylprop-2-enoyl-CoA. 2-Methylpropanoyl-CoA + Acceptor <=> 2-Methylprop-2-enoyl-CoA + Reduced acceptor (R02661, EC 1.3.8.1, 1.3.8.5, 1.3.8.7). Catalysed by butyryl-CoA dehydrogenase: Arc42; acyl-CoA dehydrogenase: Mcad; short-chain 2-methylacyl-CoA dehydrogenase: 138934093, 138939723.
  2-Methylprop-2-enoyl-CoA => (S)-3-Hydroxyisobutyryl-CoA. 2-Methylprop-2-enoyl-CoA + H2O <=> (S)-3-Hydroxyisobutyryl-CoA (R04224, EC 4.2.1.17). Catalysed by enoyl-CoA hydratase: Echs1; enoyl-CoA hydratase / long-chain 3-hydroxyacyl-CoA dehydrogenase: Mtpalpha.
  (S)-3-Hydroxyisobutyryl-CoA => (S)-3-Hydroxyisobutyrate. (S)-3-Hydroxyisobutyryl-CoA + H2O <=> CoA + (S)-3-Hydroxyisobutyrate (R05064, EC 3.1.2.4). Catalysed by 3-hydroxyisobutyryl-CoA hydrolase: Hibch (138931960).
  (S)-3-Hydroxyisobutyrate <=> (S)-Methylmalonate semialdehyde. (S)-3-Hydroxyisobutyrate + NAD+ <=> (S)-Methylmalonate semialdehyde + NADH + H+ (R05066, EC 1.1.1.31). Catalysed by 3-hydroxyisobutyrate/3-hydroxypropionate dehydrogenase: 138943929.
  (S)-Methylmalonate semialdehyde => Methylmalonate. (S)-Methylmalonate semialdehyde + NAD+ + H2O <=> Methylmalonate + NADH + H+ (R03869, EC 1.2.1.3). Catalysed by aldehyde dehydrogenase (NAD+): 138933030, Aldh (138940647); aldehyde dehydrogenase family 7 member A1: Aldh7a1 (138943304).
  3-Methylcrotonyl-CoA <=> 3-Hydroxyisovaleryl-CoA. 3-Hydroxyisovaleryl-CoA <=> 3-Methylcrotonyl-CoA + H2O (R04137, EC 4.2.1.17). Catalysed by enoyl-CoA hydratase: Echs1; enoyl-CoA hydratase / long-chain 3-hydroxyacyl-CoA dehydrogenase: Mtpalpha.
  Acetoacetate <=> Acetoacetyl-CoA. Succinyl-CoA + Acetoacetate <=> Succinate + Acetoacetyl-CoA (R00410, EC 2.8.3.5). Catalysed by 3-oxoacid CoA-transferase: Scot (138938734).
  L-Valine <=> 3-Methyl-2-oxobutanoic acid. L-Valine + 2-Oxoglutarate <=> 3-Methyl-2-oxobutanoic acid + L-Glutamate (R01214, EC 2.6.1.42). Catalysed by branched-chain amino acid aminotransferase: Bcat.
  2-Methyl-3-oxopropanoate => Propanoyl-CoA. 2-Methyl-3-oxopropanoate + CoA + NAD+ <=> Propanoyl-CoA + CO2 + NADH + H+ (R00922, EC 1.2.1.27). Catalysed by malonate-semialdehyde dehydrogenase (acetylating) / methylmalonate-semialdehyde dehydrogenase: 138939957.
  L-Isoleucine <=> (S)-3-Methyl-2-oxopentanoic acid. L-Isoleucine + 2-Oxoglutarate <=> (S)-3-Methyl-2-oxopentanoic acid + L-Glutamate (R02199, EC 2.6.1.42). Catalysed by branched-chain amino acid aminotransferase: Bcat.
  L-3-Aminoisobutanoate <=> (S)-Methylmalonate semialdehyde. L-3-Aminoisobutanoate + 2-Oxoglutarate <=> (S)-Methylmalonate semialdehyde + L-Glutamate (R04188, EC 2.6.1.22). Catalysed by 4-aminobutyrate aminotransferase / (S)-3-amino-2-methylpropionate transaminase: 138938622, 138938710.

Modules complete in this genome:
  Leucine degradation, leucine => acetoacetate + acetyl-CoA (M00036)
